9685 (GEMsforTrophicLevels): Tricarboxylic acid cycle and glyoxylate/dicarboxylate metabolism
Organism: Felis catus
47 reactions and 48 genes.

- H+ + oxalosuccinate => AKG + CO2 in the cytosol. HMR_4111 (EC 1.1.1.42), encoded by ENSFCAG00000003976 or ENSFCAG00000027219. PMID 16489927, 9866202.
- H+ + oxalosuccinate => AKG + CO2 in the mitochondria. HMR_4112 (EC 1.1.1.42), encoded by ENSFCAG00000003976 or ENSFCAG00000027219. PMID 16489927, 9866202.
- AKG + H+ + thiamin-PP => 3-carboxy-1-hydroxypropyl-ThPP + CO2 in the mitochondria. HMR_4209 (EC 1.2.4.2), encoded by ENSFCAG00000006514 or ENSFCAG00000010264 or ENSFCAG00000012864. PMID 10676873, 3207422.
- 3-carboxy-1-hydroxypropyl-ThPP + lipoamide => S-succinyldihydrolipoamide + thiamin-PP in the mitochondria. HMR_6413 (EC 1.2.4.2), encoded by ENSFCAG00000006514 or ENSFCAG00000010264 or ENSFCAG00000012864. PMID 10676873.
- CoA + S-succinyldihydrolipoamide <=> dihydrolipoamide + succinyl-CoA in the mitochondria. HMR_6414 (EC 2.3.1.61), encoded by ENSFCAG00000006372. PMID 8076640, 9620315.
- acetoacetate + succinyl-CoA => acetoacetyl-CoA + succinate in the mitochondria. HMR_3787 (EC 2.8.3.5), encoded by ENSFCAG00000005209 or ENSFCAG00000050715. PMID 8751852.
- CoA + GTP + succinate <=> GDP + Pi + succinyl-CoA in the mitochondria. HMR_4147 (EC 6.2.1.4), encoded by (ENSFCAG00000005140 and ENSFCAG00000007716) or (ENSFCAG00000005140 and ENSFCAG00000031559). PMID 2943604, 3422742, 3956747, 9765291.
- ADP + Pi + succinyl-CoA <=> ATP + CoA + succinate in the mitochondria. HMR_4152 (EC 6.2.1.5), encoded by (ENSFCAG00000005140 and ENSFCAG00000007716) or (ENSFCAG00000005140 and ENSFCAG00000031559). PMID 2943604, 3956747, 9765291.
- fumarate + ubiquinol <=> succinate + ubiquinone in the mitochondria. HMR_4652 (EC 1.3.5.1), encoded by ENSFCAG00000000499 and ENSFCAG00000022580 and ENSFCAG00000030558 and ENSFCAG00000036921. PMID 2843227.
- FADH2 + fumarate <=> FAD + succinate in the mitochondria. HMR_8743 (EC 1.3.5.1), encoded by ENSFCAG00000000499 and ENSFCAG00000022580 and ENSFCAG00000030558 and ENSFCAG00000036921.
- AKG + CoA + NAD+ => CO2 + NADH + succinyl-CoA in the mitochondria. HMR_5297 (EC 1.2.4.2), encoded by ENSFCAG00000004477 and ENSFCAG00000006372 and ENSFCAG00000010264. PMID 18004749, 18206986, 3207422.
- AKG + H+ + lipoamide => CO2 + S-succinyldihydrolipoamide in the mitochondria. HMR_6411 (EC 1.2.4.2), encoded by ENSFCAG00000006514 or ENSFCAG00000010264 or ENSFCAG00000012864. PMID 10676873.
- H+ + oxalosuccinate => AKG + CO2 in the peroxisome. HMR_4113 (EC 1.1.1.42), encoded by ENSFCAG00000003976 or ENSFCAG00000027219. PMID 16489927, 9866202.
- ATP + citrate + CoA => acetyl-CoA + ADP + OAA + Pi in the cytosol. HMR_4149 (EC 2.3.3.8), encoded by ENSFCAG00000002140. PMID 1371749, 7417478.
- H+ + NADH + OAA <=> malate + NAD+ in the cytosol. HMR_4139 (EC 1.1.1.37), encoded by ENSFCAG00000015372 or ENSFCAG00000024183. PMID 6625603, 7305925.
- fumarate + H2O <=> malate in the cytosol. HMR_4408 (EC 4.2.1.2), encoded by ENSFCAG00000005490. PMID 7287666.
- fumarate + H2O <=> malate in the mitochondria. HMR_4410 (EC 4.2.1.2), encoded by ENSFCAG00000005490. PMID 7287666.
- H+ + NADH + OAA <=> malate + NAD+ in the mitochondria. HMR_4141 (EC 1.1.1.37), encoded by ENSFCAG00000000600. PMID 6625603, 7305925.
- citrate <=> isocitrate in the cytosol. HMR_4454 (EC 4.2.1.3), encoded by ENSFCAG00000001293 or ENSFCAG00000001921. PMID 15263083, 16511074.
- isocitrate + NADP+ => AKG + CO2 + NADPH in the cytosol. HMR_0710 (EC 1.1.1.42), encoded by ENSFCAG00000003976 or ENSFCAG00000027219. PMID 10521434, 15173171.
- H+ + NADPH + oxalosuccinate <=> isocitrate + NADP+ in the cytosol. HMR_4585 (EC 1.1.1.42), encoded by ENSFCAG00000003976 or ENSFCAG00000027219. PMID 10521434, 16489927, 9866202.
- cis-aconitate + H2O <=> citrate in the mitochondria. HMR_4458 (EC 4.2.1.3), encoded by ENSFCAG00000001293 or ENSFCAG00000018526. PMID 15263083, 16511074.
- citrate + CoA + H+ <=> acetyl-CoA + H2O + OAA in the mitochondria. HMR_4145 (EC 2.3.3.1, 2.3.3.3), encoded by ENSFCAG00000012019. PMID 12549038.
- citrate <=> isocitrate in the mitochondria. HMR_4456 (EC 4.2.1.3), encoded by ENSFCAG00000001293 or ENSFCAG00000018526. PMID 15263083, 16511074.
- isocitrate + NAD+ => AKG + CO2 + NADH in the mitochondria. HMR_3957 (EC 1.1.1.41), encoded by ENSFCAG00000010515 or ENSFCAG00000014452 or ENSFCAG00000033410.
- isocitrate + NADP+ => AKG + CO2 + NADPH in the mitochondria. HMR_3958 (EC 1.1.1.42), encoded by ENSFCAG00000003976 or ENSFCAG00000027219.
- H+ + NADPH + oxalosuccinate <=> isocitrate + NADP+ in the mitochondria. HMR_4586 (EC 1.1.1.42), encoded by ENSFCAG00000003976 or ENSFCAG00000027219. PMID 10521434, 16489927, 9866202.
- H+ + NADH + oxalosuccinate <=> isocitrate + NAD+ in the mitochondria. HMR_4588 (EC 1.1.1.42), encoded by ENSFCAG00000003976 or ENSFCAG00000027219. PMID 10521434, 16489927, 18484410, 9866202.
- cis-aconitate + H2O <=> isocitrate in the mitochondria. HMR_4589 (EC 4.2.1.3), encoded by ENSFCAG00000001293 or ENSFCAG00000018526. PMID 15263083, 16511074.
- citrate => acetate + OAA in the mitochondria. HMR_5294 (EC 4.1.-.-), encoded by ENSFCAG00000031043. PMID 11741334.
- H+ + hydroxypyruvate + NADPH => glycerate + NADP+ in the cytosol. HMR_4465 (EC 1.1.1.79, 1.1.1.81), encoded by ENSFCAG00000013079. PMID 2689175, 4835376, 8120891, 9463747.
- ATP + glycerate => 2-phospho-D-glycerate + ADP + H+ in the cytosol. HMR_8781, no gene assigned.
- H+ + NADPH + oxalosuccinate <=> isocitrate + NADP+ in the peroxisome. HMR_4587 (EC 1.1.1.42), encoded by ENSFCAG00000003976 or ENSFCAG00000027219. PMID 10521434, 16489927, 9866202.
- glycolate + O2 => glyoxalate + H2O2 in the peroxisome. HMR_7706 (EC 1.1.3.15), encoded by ENSFCAG00000002698 or ENSFCAG00000009832.
- glyoxalate + H2O + O2 => H+ + H2O2 + oxalate in the peroxisome. HMR_7704 (EC 1.1.3.15), encoded by ENSFCAG00000002698 or ENSFCAG00000009832.
- ATP + D-xylulose => ADP + D-xylulose-1-phosphate + H+ in the cytosol. HMR_8772 (EC 2.7.1.3), encoded by ENSFCAG00000009886.
- D-xylulose-1-phosphate <=> DHAP + glycolaldehyde in the cytosol. HMR_8773 (EC 4.1.2.13), encoded by ENSFCAG00000001417 or ENSFCAG00000008271 or ENSFCAG00000014170.
- glycolaldehyde + H2O + NAD+ => glycolate + 2 H+ + NADH in the cytosol. HMR_8775 (EC 1.2.1.4, 1.2.1.5), encoded by ENSFCAG00000004312 or ENSFCAG00000005186 or ENSFCAG00000010734 or ENSFCAG00000025303 or ENSFCAG00000031152 or ENSFCAG00000044091.
- H+ + hydroxypyruvate => CO2 + glycolaldehyde in the cytosol. HMR_8774, no gene assigned.
- H+ + hydroxypyruvate => CO2 + glycolaldehyde in the mitochondria. HMR_8777, no gene assigned.
- glycolaldehyde + H2O + NAD+ => glycolate + 2 H+ + NADH in the mitochondria. HMR_8778 (EC 1.2.1.3), encoded by ENSFCAG00000002741 or ENSFCAG00000004312 or ENSFCAG00000022000 or ENSFCAG00000025303 or ENSFCAG00000031152.
- glyoxalate + H+ + NADPH => glycolate + NADP+ in the mitochondria. HMR_8779, encoded by ENSFCAG00000013079.
- glyoxalate + H2O + NAD+ => 2 H+ + NADH + oxalate in the cytosol. HMR_8780 (EC 1.1.1.27), encoded by ENSFCAG00000012193 or ENSFCAG00000015742 or ENSFCAG00000034264 or ENSFCAG00000049116.
- H+ + hydroxypyruvate + NADH => glycerate + NAD+ in the cytosol. HMR_8782 (EC 1.1.1.79, 1.1.1.81), encoded by ENSFCAG00000013079.
- 3 H+ + 2 hydroxypyruvate + NADH => NAD+ + 2 (S)-Glycerate in the cytosol. Hydroxypyruvate Reductase (NADH) (EC 1.1.1.27), encoded by ENSFCAG00000012193 or ENSFCAG00000034264 or ENSFCAG00000049116. PMID 14635115, 5635456.
- NAD+ + malate <=> H+ + NADH + OAA in the peroxisome. Malate Dehydrogenase, Peroxisomal, no gene assigned. PMID 17173541.
- citrate => acetate + OAA in the cytosol. Citrate Lyase (EC 4.1.3.6), encoded by ENSFCAG00000031043. PMID 11741334.

Genes: ENSFCAG00000003976, ENSFCAG00000027219, ENSFCAG00000005209, ENSFCAG00000050715, ENSFCAG00000010515, ENSFCAG00000014452, ENSFCAG00000033410, ENSFCAG00000015372, ENSFCAG00000024183, ENSFCAG00000000600, ENSFCAG00000012019, ENSFCAG00000005140, ENSFCAG00000007716, ENSFCAG00000031559, ENSFCAG00000002140, ENSFCAG00000006514, ENSFCAG00000010264, ENSFCAG00000012864, ENSFCAG00000005490, ENSFCAG00000001293, ENSFCAG00000001921, ENSFCAG00000018526, ENSFCAG00000013079, ENSFCAG00000000499, ENSFCAG00000022580, ENSFCAG00000030558, ENSFCAG00000036921, ENSFCAG00000031043, ENSFCAG00000004477, ENSFCAG00000006372, ENSFCAG00000002698, ENSFCAG00000009832, ENSFCAG00000009886, ENSFCAG00000001417, ENSFCAG00000008271, ENSFCAG00000014170, ENSFCAG00000004312, ENSFCAG00000005186, ENSFCAG00000010734, ENSFCAG00000025303, ENSFCAG00000031152, ENSFCAG00000044091, ENSFCAG00000002741, ENSFCAG00000022000, ENSFCAG00000012193, ENSFCAG00000015742, ENSFCAG00000034264, ENSFCAG00000049116